Target: H60al
Organism: Rattus norvegicus (translated from human by orthology)
Evidence: text mining, prediction, high-throughput screens or automatic expansion of pathway diagrams; not curated as such by hand
Identifier: D3ZL40

Text-mined or predicted regulation:
1. Transcription factors without a cited paper, each regulates transcription of H60al: A0A8I5ZMQ8, Esr1, Ets1, Fos, Gata3, Hnf4a, Mitf, Tfap2c, Zfp263 [PAZAR, DoRothEA confidence D]; A6JIQ4, Ebf1, Ep300, Spi1, Yy1 [ENCODE-distal]; Egr1 [ENCODE-distal, PAZAR, DoRothEA confidence D]